Exopolysaccharide biosynthesis - Christensenella minuta
KEGG pathway cmiu00543
Organism: Christensenella minuta (Prokaryotes > Bacteria > Clostridia > Christensenella)
Projected from a reference pathway through KEGG orthologs, so not all of it need apply to this organism.
Class: Metabolism > Glycan biosynthesis and metabolism

Extracellular polysaccharides or exopolysaccharides (EPS) are diverse macromolecules synthesized by microorganisms and secreted into the surrounding environment. Major parts of biofilms for bacterial communities are formed by exopolysaccharides, such as colonic acid, alginate, Psl polysaccharide, poly-N-acetyl-glucosamine and vibrio polysaccharide. Other examples of EPSs include amylovoran and stewartan in plant-pathogenic bacteria, as well as industrially used xanthan.

Genes:
B1H56_04705: undecaprenyl-phosphate alpha-N-acetylglucosaminyl 1-phosphate transferase [K02851; EC 2.7.8.33, 2.7.8.35]
B1H56_05480: serine acetyltransferase [K00640; EC 2.3.1.30]
